AMP biosynthesis via de novo pathway in Microlunatus soli

Class: Purine metabolism. Proteins placed by automatic annotation (unreviewed entries).

Sub-pathway: AMP from IMP
Step 1 of 2: adenylosuccinate synthase (EC 6.3.4.4). Genes: purA (SAMN04489812_3307, A0A1H1VRR0), purA (SAMN04489812_4815, A0A1H1YVU6)
  IMP + L-aspartate + GTP = N(6)-(1,2-dicarboxyethyl)-AMP + GDP + phosphate + 2 H(+) [RHEA:15753]
Step 2 of 2: adenylosuccinate lyase (EC 4.3.2.2). Genes: SAMN04489812_3313 (A0A1H1VS65)
  (2S)-2-[5-amino-1-(5-phospho-beta-D-ribosyl)imidazole-4-carboxamido]succinate = 5-amino-1-(5-phospho-beta-D-ribosyl)imidazole-4-carboxamide + fumarate [RHEA:23920]
  N(6)-(1,2-dicarboxyethyl)-AMP = fumarate + AMP [RHEA:16853]
